A KEGG organism pathway
Organism: Candidatus Liberibacter africanus (Prokaryotes > Bacteria > Alphaproteobacteria > Liberibacter)
Genes are placed on KEGG's reference pathway by orthology. The organism may not use every step.

## Reactions
  L-Glutamate => L-Glutamyl-tRNA(Glu). tRNA(Glu) + L-Glutamate + ATP <=> L-Glutamyl-tRNA(Glu) + Diphosphate + AMP (R05578, EC 6.1.1.17). Catalysed by glutamyl-tRNA synthetase: gltX (G293_05240).

## Other genes on the map
  G293_t05374: tRNA-Ala [K14218]
  G293_t05400: tRNA-Ala [K14218]
  G293_t05406: tRNA-Ala [K14218]
  G293_t05434: tRNA-Ala [K14218]
  G293_t05396: tRNA-Arg [K14219]
  G293_t05414: tRNA-Arg [K14219]
  G293_t05426: tRNA-Arg [K14219]
  G293_t05448: tRNA-Arg [K14219]
  G293_t05430: tRNA-Asn [K14220]
  G293_t05378: tRNA-Asp [K14221]
  G293_t05446: tRNA-Cys [K14222]
  G293_t05384: tRNA-Gln [K14223]
  G293_t05392: tRNA-Gln [K14223]
  G293_t05438: tRNA-Glu [K14224]
  G293_t05418: tRNA-Gly [K14225]
  G293_t05424: tRNA-Gly [K14225]
  G293_t05410: tRNA-His [K14226]
  G293_t05376: tRNA-Ile [K14227]
  G293_t05398: tRNA-Ile [K14227]
  G293_t05432: tRNA-Ile [K14227]
  G293_t05388: tRNA-Leu [K14228]
  G293_t05420: tRNA-Leu [K14228]
  G293_t05452: tRNA-Leu [K14228]
  G293_t05458: tRNA-Leu [K14228]
  G293_t05382: tRNA-Lys [K14229]
  G293_t05386: tRNA-Lys [K14229]
  G293_t05372: tRNA-Met [K14230]
  G293_t05402: tRNA-Met [K14230]
  G293_t05428: tRNA-Met [K14230]
  G293_t05436: tRNA-Met [K14230]
  G293_t05440: tRNA-Met [K14230]
  G293_t05404: tRNA-Phe [K14231]
  G293_t05450: tRNA-Pro [K14232]
  G293_t05408: tRNA-Ser [K14233]
  G293_t05412: tRNA-Ser [K14233]
  G293_t05416: tRNA-Ser [K14233]
  G293_t05454: tRNA-Ser [K14233]
  G293_t05394: tRNA-Thr [K14234]
  G293_t05444: tRNA-Thr [K14234]
  G293_t05456: tRNA-Thr [K14234]
  G293_t05442: tRNA-Trp [K14235]
  G293_t05422: tRNA-Tyr [K14236]
  G293_t05380: tRNA-Val [K14237]
  G293_t05390: tRNA-Val [K14237]
  G293_00085: aspartyl/glutamyl-tRNA amidotransferase subunit
  G293_00090: aspartyl/glutamyl-tRNA amidotransferase subunit
  G293_00080: putative glutamyl-tRNA(Gln) amidotransferase subunit

Name of this pathway: Aminoacyl-tRNA biosynthesis - Candidatus Liberibacter africanus
KEGG pathway lau00970
Class: Genetic Information Processing > Translation
